Chromatin organisation > nucleosome remodeling > ALC1 chromatin remodeling complex > ATPase component ALC1
Physcomitrium patens, MapMan bin assignment (MapMan store resource 542)

Identifier: 12.4.5.1
Parent bin: Chromatin organisation > nucleosome remodeling > ALC1 chromatin remodeling complex

Genes assigned to this bin (1):
- pp3c10_6710v3.1
